One subsystem of Mesotoga_infera (FreilichLab/Supplementary_methanogenesis), a genome-scale metabolic model of Mesotoga infera: 7 reactions and 3 genes.
The model file names no subsystems; reactions are grouped by the subsystem or pathway that their identifiers have in BiGG, VMH, KEGG or MetaCyc, so a group may be only a fragment of its pathway.

reaction | equation | compartment | EC | gene rule | PMID
rxn04723 | 3-Methylsalicylaldehyde + NAD + H2O <=> NADH + 2 H+ + 3-Methylsalicylate | cytosol_0 | 1.2.1.- | fig_6666666_929605_peg_38 | -
1 hydroxymethylnaphthalene NAD plus oxidoreductase | 1-Naphthalenemethanol + NAD <=> NADH + H+ + 1-Naphthaldehyde | cytosol_0 | 1.1.1.1 | fig_6666666_929605_peg_2449 or fig_6666666_929605_peg_1777 | -
rxn04727 | 1-Naphthaldehyde + NAD + H2O <=> NADH + 2 H+ + 1-Naphthoic acid | cytosol_0 | 1.2.1.- | fig_6666666_929605_peg_38 | -
salicylaldehyde:NAD+ oxidoreductase | Salicylaldehyde + NAD + H2O <=> NADH + 2 H+ + SALC | cytosol_0 | 1.2.1.-, 1.2.1.65 | fig_6666666_929605_peg_38 | -
2 naphthylmethanol NAD plus oxidoreductase | NAD + (2-Naphthyl)methanol <=> NADH + H+ + 2-Naphthaldehyde | cytosol_0 | 1.1.1.1 | fig_6666666_929605_peg_2449 or fig_6666666_929605_peg_1777 | -
rxn04737 | 2-Naphthaldehyde + NAD + H2O <=> NADH + 2 H+ + 2-Naphthoic acid | cytosol_0 | 1.2.1.- | fig_6666666_929605_peg_38 | -
rxn04744 | 4-Hydroxymethylsalicylaldehyde + NAD + H2O <=> NADH + 2 H+ + 4-Hydroxymethylsalicylate | cytosol_0 | 1.2.1.- | fig_6666666_929605_peg_38 | -

Genes: fig_6666666_929605_peg_38, fig_6666666_929605_peg_2449, fig_6666666_929605_peg_1777

Subsystem: Naphthalene degradation